L-leucine biosynthesis in Pseudomonas tritici

Class: Amino-acid biosynthesis. Proteins placed by automatic annotation (unreviewed entries).

Sub-pathway: L-leucine from 3-methyl-2-oxobutanoate
Step 1 of 4: 2-isopropylmalate synthase (EC 2.3.3.13). Genes: leuA (HU722_0024110, A0A8H9Z124)
  3-methyl-2-oxobutanoate + acetyl-CoA + H2O = (2S)-2-isopropylmalate + CoA + H(+) [RHEA:21524]
Step 2 of 4: 3-isopropylmalate dehydratase (EC 4.2.1.33). Genes: leuD (HU722_0019450, A0A8H9Z3E2), leuC (HU722_0019455, A0A8H9Z4J4)
  (2R,3S)-3-isopropylmalate = (2S)-2-isopropylmalate [RHEA:32287]
Step 3 of 4: 3-isopropylmalate dehydrogenase (EC 1.1.1.85). Genes: leuB (HU722_0019440, A0A8H9Z469)
  (2R,3S)-3-isopropylmalate + NAD(+) = 4-methyl-2-oxopentanoate + CO2 + NADH [RHEA:32271]
Step 4 of 4: branched-chain-amino-acid transaminase (EC 2.6.1.42). Genes: HU722_0011035 (A0A8H9YTV6)
  L-isoleucine + 2-oxoglutarate = (S)-3-methyl-2-oxopentanoate + L-glutamate [RHEA:24801]
  L-leucine + 2-oxoglutarate = 4-methyl-2-oxopentanoate + L-glutamate [RHEA:18321]
  L-valine + 2-oxoglutarate = 3-methyl-2-oxobutanoate + L-glutamate [RHEA:24813]
